Organism: Hymenobacter roseosalivarius DSM 11622. Proteins placed by automatic annotation (unreviewed entries).

Sub-pathway: thiamine diphosphate from thiamine phosphate
Step 1 of 1: thiamine-phosphate kinase (EC 2.7.4.16). Genes: thiL (SAMN00120144_1021, A0A1W1VY25)
  thiamine phosphate + ATP = thiamine diphosphate + ADP [RHEA:15913]

Pathway: thiamine diphosphate biosynthesis (cofactor biosynthesis) in Hymenobacter roseosalivarius DSM 11622.
